A KEGG organism pathway
Organism: Natrinema pellirubrum (Prokaryotes > Archaea > Methanobacteriota > Natrinema)
Projected from a reference pathway through KEGG orthologs, so not all of it need apply to this organism.

## Reactions
1D-myo-Inositol 3-phosphate => myo-Inositol. 1D-myo-Inositol 3-phosphate + H2O <=> myo-Inositol + Orthophosphate (R01187, EC 3.1.3.25). Catalysed by myo-inositol-1(or 4)-monophosphatase: Natpe_2151.
Inositol 1-phosphate => myo-Inositol. Inositol 1-phosphate + H2O <=> myo-Inositol + Orthophosphate (R01185, EC 3.1.3.25). Catalysed by myo-inositol-1(or 4)-monophosphatase: Natpe_2151.
3-Oxopropanoate => Acetyl-CoA. 3-Oxopropanoate + CoA + NAD+ <=> Acetyl-CoA + CO2 + NADH + H+ (R00705, EC 1.2.1.18, 1.2.1.27). Catalysed by malonate-semialdehyde dehydrogenase (acetylating) / methylmalonate-semialdehyde dehydrogenase: Natpe_1848.
3-Oxopropanoate => Acetyl-CoA. 3-Oxopropanoate + CoA + NADP+ <=> Acetyl-CoA + CO2 + NADPH + H+ (R00706, EC 1.2.1.18). Catalysed by malonate-semialdehyde dehydrogenase (acetylating) / methylmalonate-semialdehyde dehydrogenase: Natpe_1848.
Glycerone phosphate => D-Glyceraldehyde 3-phosphate. D-Glyceraldehyde 3-phosphate <=> Glycerone phosphate (R01015, EC 5.3.1.1). Catalysed by triosephosphate isomerase (TIM): Natpe_0644, Natpe_2224.
myo-Inositol 4-phosphate => myo-Inositol. myo-Inositol 4-phosphate + H2O <=> myo-Inositol + Orthophosphate (R01186, EC 3.1.3.25). Catalysed by myo-inositol-1(or 4)-monophosphatase: Natpe_2151.

The pathway described above: Inositol phosphate metabolism - Natrinema pellirubrum
KEGG pathway npe00562
Class: Metabolism > Carbohydrate metabolism
